Microbacterium maritypicum MWF001
=================================

Carbohydrate-active enzymes of this genome, by CAZy family (locus or protein name [GenBank protein]).
Taxonomy ID: 33918
Lineage: cellular organisms; Bacteria; Bacillati; Actinomycetota; Actinomycetes; Micrococcales; Microbacteriaceae; Microbacterium
Glycoside Hydrolases (GH) in 40 proteins; GlycosylTransferases (GT) in 33 proteins; Carbohydrate Esterases (CE) in 1 proteins; Carbohydrate-Binding Modules (CBM) in 7 proteins

GH1
  QYR02_13565 [WKT88470.1]
  QYR02_00495 [WKT89422.1]
  QYR02_08240 [WKT90906.1]
GH3
  QYR02_08150 [WKT90888.1]
  QYR02_13510 [WKT88459.1]
  QYR02_08775 [WKT91008.1]
  QYR02_09300 [WKT87659.1]
  QYR02_10260 [WKT87842.1]
GH5
  QYR02_04465 [WKT90186.1]
GH13
  QYR02_05060 [WKT90299.1]
  QYR02_08195 [WKT90897.1]
  QYR02_15345 [WKT88799.1]
GH15
  QYR02_06845 [WKT90637.1]
GH18
  QYR02_04475 [WKT90188.1]
GH20
  QYR02_04445 [WKT90182.1]
  QYR02_11180 [WKT88017.1]
  QYR02_11135 [WKT88008.1]
GH29
  QYR02_16055 [WKT88931.1]
  QYR02_16020 [WKT88925.1]
GH30+CBM13+GH43
  QYR02_04685 [WKT90229.1]
GH35
  QYR02_00195 [WKT89364.1]
  QYR02_08425 [WKT90941.1]
GH36
  QYR02_04990 [WKT90286.1]
GH38
  QYR02_04440 [WKT90181.1]
GH42
  QYR02_05010 [WKT90290.1]
  QYR02_07700 [WKT90799.1]
GH63
  QYR02_07675 [WKT90794.1]
GH65
  QYR02_01720 [WKT89652.1]
GH78
  QYR02_09305 [WKT87660.1]
GH114
  QYR02_03055 [WKT89912.1]
GH123
  QYR02_06595 [WKT90588.1]
GH171
  QYR02_04650 [WKT90222.1]
GH184
  QYR02_01740 [WKT89656.1]
GHnc
  QYR02_15380 [WKT88806.1]
GT2
  QYR02_17415 [WKT89195.1]
  QYR02_09000 [WKT91052.1]
  QYR02_02685 [WKT89838.1]
  QYR02_09015 [WKT91055.1]
  QYR02_17445 [WKT89201.1]
  QYR02_17885 [WKT89282.1]
  QYR02_17545 [WKT91172.1]
  QYR02_17385 [WKT89189.1]
  QYR02_03150 [WKT89931.1]
  QYR02_07245 [WKT90713.1]
  QYR02_17440 [WKT89200.1]
  QYR02_10860 [WKT87955.1]
GT2+GT94
  QYR02_09010 [WKT91054.1]
GT4
  QYR02_16315 [WKT88980.1]
  QYR02_17420 [WKT89196.1]
  QYR02_13940 (GlgA) [WKT88541.1]
  QYR02_09005 [WKT91053.1]
  QYR02_09065 [WKT91065.1]
  QYR02_17425 [WKT89197.1]
  QYR02_04420 [WKT90177.1]
  QYR02_09060 [WKT91064.1]
  QYR02_04425 [WKT90178.1]
  QYR02_10920 [WKT87965.1]
GT20
  QYR02_16085 [WKT88937.1]
GT28
  QYR02_12900 [WKT88343.1]
GT39
  QYR02_00530 [WKT89429.1]
GT51
  QYR02_01645 [WKT89640.1]
GT119
  QYR02_12895 (FtsW) [WKT88342.1]
  QYR02_06040 [WKT90486.1]
GT121
  QYR02_17375 [WKT89187.1]
GTnc
  QYR02_17500 [WKT89212.1]
  QYR02_17360 [WKT89184.1]
CE9
  QYR02_11175 (NagA) [WKT88016.1]
CBM32+CBM32+GH20
  QYR02_06590 [WKT90587.1]
CBM32+GH101+CBM32
  QYR02_08430 [WKT90942.1]
CBM48+GH13
  QYR02_15350 (GlgB) [WKT88800.1]
  QYR02_15340 (GlgX) [WKT88798.1]
CBM50
  QYR02_12130 [WKT88199.1]
CBM50+CBM50+CBM50+GH184
  QYR02_12840 [WKT88332.1]